# Chromatin organisation > DNA methylation > RNA-directed DNA methylation (RdDM) pathway

Organism: Chara braunii
Source: MapMan bin assignment (PLAZA 5.0)

Chromatin organisation > DNA methylation > RNA-directed DNA methylation (RdDM) pathway > auxiliary factor (MORC) (4):
CBR_g22445, CBR_g26290, CBR_g4049, CBR_g48385

Chromatin organisation > DNA methylation > RNA-directed DNA methylation (RdDM) pathway > stabilization factor (SGS3) (1):
CBR_g26449

Chromatin organisation > DNA methylation > RNA-directed DNA methylation (RdDM) pathway > RNA polymerase-IV-positioning factor (SHH) (1):
CBR_g8466

Identifier: 12.5.1
Parent bin: Chromatin organisation > DNA methylation
Child terms with annotated genes: Chromatin organisation > DNA methylation > RNA-directed DNA methylation (RdDM) pathway > auxiliary factor (MORC) (4); Chromatin organisation > DNA methylation > RNA-directed DNA methylation (RdDM) pathway > stabilization factor (SGS3) (1); Chromatin organisation > DNA methylation > RNA-directed DNA methylation (RdDM) pathway > RNA polymerase-IV-positioning factor (SHH) (1)
